# Photosynthesis > photophosphorylation > Cytb6/f to PS-I electron carriers > cytochrome hemoprotein (Cytc6a)

Organism: Lotus japonicus
Source: MapMan bin assignment (MapMan store resource 543)

Genes assigned to this bin (1):
- lotjagi4g1v0084500

Identifier: 1.1.3.2
Parent bin: Photosynthesis > photophosphorylation > Cytb6/f to PS-I electron carriers
